Organism: Trichosporon asahii var. asahii CBS 8904. Proteins placed by automatic annotation (unreviewed entries).

Other members. Genes: A1Q2_06799 (K1VDU4), A1Q2_07113 (K1VHP2)

Pathway: L-alanine degradation via transaminase pathway (amino-acid degradation) in Trichosporon asahii var. asahii CBS 8904.
